Pathway: Vancomycin resistance - Enterobacter mori
KEGG pathway emor01502
Organism: Enterobacter mori (Prokaryotes > Bacteria > Enterobacteria > Enterobacter)
The steps and any description are KEGG's general ones. This genome's genes are matched to them by orthology.
Class: Human Diseases > Drug resistance: antimicrobial

Vancomycin (VCM) is a glycopeptide antibiotic agent that inhibits the synthesis of peptidolgycan in the production of bacterial cell walls. It is active in most Gram-positive bacteria and acts by binding to the D-Ala-D-Ala C-terminus of pentapeptide, thus blocking the addition of subunits to the peptidoglycan backbone. The resistance to VCM was first described among enterococci in the late 1980s in Europe. Subsequently, vancomycin-resistant enteococci (VRE) have been observed in many countries. The genes encoding resistance are carried on plasmids that can tranfer themselves from cell to cell and on tranponsons that can jump from plamids to the chromosome. Up to now, at least six resistance operon types are characterized, namely VanA, VanB, VanC, VanD, VanE and VanG. The VanA and VanB operons are detected on plasmids or in the chromosome, whereas the rest are found in the chromosome. In addition, Streptomyces, which is non-pathogenic, non-glycopeptide-producing actinomycete, also shows high-level resistance to VCM. In Streptomyces, novel genes (vanK and vanJ) are characterized with no counterparts found in the resistance clusters of pathogenic bacteria. The expression of vancomycin resistance pathway is induced by the VanS-VanR two component system, and D-Ala-D-Lac or D-Ala-D-Ser dipsipeptides are formed in place of D-Ala-D-Ala dipeptide. Thus, VCM cannot bind to pentadepsipeptide[D-Lac] or pentadepsipeptide[D-Ser]. The D-Ala-D-Lac variation shows high levels of resistance to VCM, especially in VanA type, wheras the D-Ala-D-Ser variation shows low levels of resistance. The modified pepidoglycan can interact with cross-linking enzymes (PBPs), thus cell wall is successfully formed.

Genes:
* mraY (L6Y89_03485): phospho-N-acetylmuramoyl-pentapeptide-transferase [K01000; EC 2.7.8.13]
* alr (L6Y89_01395): alanine racemase [K01775; EC 5.1.1.1]
* dadX (L6Y89_12700): catabolic alanine racemase DadX [K01775; EC 5.1.1.1]
* L6Y89_03510: D-alanine--D-alanine ligase [K01921; EC 6.3.2.4]
* ddlA (L6Y89_04510): D-alanine--D-alanine ligase [K01921; EC 6.3.2.4]
* murF (L6Y89_03480): UDP-N-acetylmuramoyl-tripeptide--D-alanyl-D-alanine ligase [K01929; EC 6.3.2.10]
* murG (L6Y89_03500): undecaprenyldiphospho-muramoylpentapeptide beta-N-acetylglucosaminyltransferase [K02563; EC 2.4.1.227]
* ddpX (L6Y89_11085): D-alanyl-D-alanine dipeptidase [K08641; EC 3.4.13.22]
